Arginine and proline metabolism in Thermoleophilum album ATCC 35263
Subsystem of EMBL GEMs Thermoleophilum album ATCC 35263, a genome-scale metabolic model of Thermoleophilum album ATCC 35263. It holds 34 reactions and 22 genes.
The model file names no subsystems; reactions are grouped by the subsystem or pathway that their identifiers have in BiGG, VMH, KEGG or MetaCyc, so a group may be only a fragment of its pathway.

1. Acetylornithine deacetylase, EC 3.5.1.16
   N2-Acetyl-L-ornithine + H2O => Acetate + Ornithine  (cytosol)
   Genes: WP_093116799.1

2. Ornithine carbamoyltransferase, EC 2.1.3.3
   Carbamoyl phosphate + Ornithine <=> L-Citrulline + H+ + Phosphate  (cytosol)
   Genes: WP_093116054.1

3. Argininosuccinate synthase, EC 6.3.4.5
   L-Aspartate + ATP + L-Citrulline => AMP + N(omega)-(L-Arginino)succinate + H+ + Diphosphate  (cytosol)
   Genes: WP_093118310.1

4. Argininosuccinate lyase, EC 4.3.2.1
   N(omega)-(L-Arginino)succinate <=> L-Arginine + Fumarate  (cytosol)
   Genes: WP_093118219.1

5. Arginine decarboxylase, EC 4.1.1.19
   L-Arginine + H+ => Agmatine + CO2  (cytosol)
   Genes: WP_093117687.1

6. Agmatinase, EC 3.5.3.11
   Agmatine + H2O => Putrescine + Urea  (cytosol)

7. Putrescine Transaminase, EC 2.6.1.82
   2-Oxoglutarate + Putrescine => 4-Aminobutanal + L-Glutamate  (cytosol)

8. Aminobutyraldehyde dehydrogenase, EC 1.2.1.3
   4-Aminobutanal + H2O + NAD+ => 4-Aminobutanoate + 2 H+ + NADH  (cytosol)
   Genes: WP_093116648.1

9. 4-aminobutyrate transaminase, EC 2.6.1.19
   4-Aminobutanoate + 2-Oxoglutarate => L-Glutamate + Succinic semialdehyde  (cytosol)
   Genes: WP_093116214.1 or WP_093118312.1

10. N-acetylglutamate synthase, EC 2.3.1.1
   Acetyl-CoA + L-Glutamate => N-Acetyl-L-glutamate + CoA + H+  (cytosol)
   Genes: WP_093118314.1

11. Acetylglutamate kinase, EC 2.7.2.8
   N-Acetyl-L-glutamate + ATP => N-Acetyl-L-glutamyl 5-phosphate + ADP  (cytosol)
   Genes: WP_093118973.1

12. N-acetyl-g-glutamyl-phosphate reductase, EC 1.2.1.38
   N-Acetyl-L-glutamate 5-semialdehyde + NADP+ + Phosphate <=> N-Acetyl-L-glutamyl 5-phosphate + H+ + NADPH  (cytosol)
   Genes: WP_093118316.1

13. Acetylornithine transaminase, EC 2.6.1.11
   N2-Acetyl-L-ornithine + 2-Oxoglutarate <=> N-Acetyl-L-glutamate 5-semialdehyde + L-Glutamate  (cytosol)
   Genes: WP_093118312.1

14. Glutamate 5-kinase, EC 2.7.2.11
   ATP + L-Glutamate => ADP + L-Glutamate 5-phosphate  (cytosol)
   Genes: WP_093117672.1

15. Glutamate-5-semialdehyde dehydrogenase, EC 1.2.1.41
   L-Glutamate 5-phosphate + H+ + NADPH => L-Glutamate 5-semialdehyde + NADP+ + Phosphate  (cytosol)
   Genes: WP_093117674.1

16. L-glutamate 5-semialdehyde dehydratase (spontaneous)
   L-Glutamate 5-semialdehyde => 1-Pyrroline-5-carboxylate + H+ + H2O  (cytosol)
   Genes: none (spontaneous)

17. Pyrroline-5-carboxylate reductase, EC 1.5.1.2
   1-Pyrroline-5-carboxylate + 2 H+ + NADPH => NADP+ + L-Proline  (cytosol)
   Genes: WP_093118192.1

18. Pyrroline-5-carboxylate reductase(nadh), EC 1.5.99.8
   1-Pyrroline-5-carboxylate + 2 H+ + NADH => NAD+ + L-Proline  (cytosol)
   Genes: WP_093118192.1

19. Glutamate 5 semialdehyde dehydrogenase, EC 1.2.1.41
   L-Glutamate 5-phosphate + H+ + NADH => L-Glutamate 5-semialdehyde + NAD+ + Phosphate  (cytosol)
   Genes: WP_093117674.1

20. Succinate-semialdehyde dehydrogenase (NAD), EC 1.2.1.24
   H2O + NAD+ + Succinic semialdehyde => 2 H+ + NADH + Succinate  (cytosol)
   Genes: WP_093116320.1 or WP_093117454.1

21. Succinate-semialdehyde dehydrogenase (NADP), EC 1.2.1.79
   H2O + NADP+ + Succinic semialdehyde => 2 H+ + NADPH + Succinate  (cytosol)
   Genes: WP_093115505.1 or WP_093116320.1

22. Spermidine synthase, EC 2.5.1.16
   S-Adenosylmethioninamine + Putrescine => 5-Methylthioadenosine + H+ + Spermidine  (cytosol)
   Genes: WP_093115817.1

23. 5  methylthioadenosine phosphorylase, EC 2.4.2.28
   5-Methylthioadenosine + Phosphate => Adenine + 5-Methylthio-5-deoxy-D-ribose 1-phosphate  (cytosol)
   Genes: WP_093117785.1

24. 5-methylthioribose-1-phosphate isomerase, EC 5.3.1.23
   5-Methylthio-5-deoxy-D-ribose 1-phosphate <=> 5-Methylthio-5-deoxy-D-ribulose 1-phosphate  (cytosol)
   Genes: WP_093115489.1

25. 5-Methylthio-5-deoxy-D-ribulose 1-phosphate dehydratase, EC 4.2.1.109
   5-Methylthio-5-deoxy-D-ribulose 1-phosphate => H2O + 2,3-diketo-5-methylthio-1-phosphopentane  (cytosol)

26. 2,3-diketo-5-methylthio-1-phosphopentane degradation reaction
   3 H2O + 2 NAD+ + 2,3-diketo-5-methylthio-1-phosphopentane => Formate + 4 H+ + 2 NADH + Phosphate + 2-keto-4-methylthiobutyrate  (cytosol)

27. Arginine succinyltransferase, EC 2.3.1.109
   L-Arginine + Succinyl-CoA => CoA + H+ + N2-Succinyl-L-arginine  (cytosol)

28. Succinylarginine dihydrolase, EC 3.5.3.23
   2 H+ + 2 H2O + N2-Succinyl-L-arginine => CO2 + 2 Ammonium + N2-Succinyl-L-ornithine  (cytosol)
   Genes: WP_093118312.1

29. Succinylornithine transaminase, EC 2.6.1.81
   2-Oxoglutarate + N2-Succinyl-L-ornithine => L-Glutamate + N2-Succinyl-L-glutamate 5-semialdehyde  (cytosol)
   Genes: WP_093118312.1

30. Succinylglutamic semialdehyde dehydrogenase, EC 1.2.1.71
   H2O + NAD+ + N2-Succinyl-L-glutamate 5-semialdehyde => 2 H+ + NADH + N2-Succinyl-L-glutamate  (cytosol)

31. Succinylglutamate desuccinylase, EC 3.5.1.96
   H2O + N2-Succinyl-L-glutamate => L-Glutamate + Succinate  (cytosol)

32. Ornithine transaminase, EC 2.6.1.13
   2-Oxoglutarate + Ornithine => L-Glutamate + L-Glutamate 5-semialdehyde  (cytosol)
   Genes: WP_093118312.1

33. Adenosylmethionine decarboxylase, EC 4.1.1.50
   S-Adenosyl-L-methionine + H+ => S-Adenosylmethioninamine + CO2  (cytosol)

34. Carbamoyl-phosphate synthase (glutamine-hydrolysing), EC 6.3.5.5
   2 ATP + L-Glutamine + H2O + Bicarbonate => 2 ADP + Carbamoyl phosphate + L-Glutamate + 2 H+ + Phosphate  (cytosol)
   Genes: WP_093118918.1 or (WP_093117952.1 and WP_093118918.1)